L-homocysteine biosynthesis in Laccaria amethystina LaAM-08-1

Class: Amino-acid biosynthesis. Proteins placed by automatic annotation (unreviewed entries).

Sub-pathway: L-homocysteine from S-adenosyl-L-homocysteine
Step 1 of 1: adenosylhomocysteinase (EC 3.13.2.1). Genes: K443DRAFT_131487 (A0A0C9Y5C2)
  S-adenosyl-L-homocysteine + H2O = L-homocysteine + adenosine [RHEA:21708]
